EMBL GEMs Maricaulis maris MCS10: Glycine and Serine Metabolism
Organism: Maricaulis maris MCS10
6 reactions and 7 genes.
The model file names no subsystems; reactions are grouped by the subsystem or pathway that their identifiers have in BiGG, VMH, KEGG or MetaCyc, so a group may be only a fragment of its pathway.

1. Glycine hydroxymethyltransferase, reversible (GHMT2r), EC 2.1.2.1
   L-Serine + 5,6,7,8-Tetrahydrofolate <-> Glycine + H2O + 5,10-Methylenetetrahydrofolate  (cytosol)
   Genes: WP_011643476.1

2. Glycine C-acetyltransferase (GLYAT), EC 2.3.1.37
   Acetyl-CoA + Glycine <-> L-2-Amino-3-oxobutanoate + CoA  (cytosol)
   Genes: WP_011643537.1

3. Phosphoglycerate dehydrogenase (PGCD), EC 1.1.1.95
   3-Phospho-D-glycerate + NAD+ -> 3-Phosphohydroxypyruvate + H+ + NADH  (cytosol)
   Genes: WP_011642093.1

4. Phosphoserine transaminase (PSERT), EC 2.6.1.52
   3-Phosphohydroxypyruvate + L-Glutamate -> 2-Oxoglutarate + O-Phospho-L-serine  (cytosol)
   Genes: WP_011642495.1

5. L-serine deaminase (SERD_L), EC 4.3.1.19
   L-Serine -> Ammonium + Pyruvate  (cytosol)
   Genes: WP_011643086.1 or WP_011643412.1

6. L-threonine dehydrogenase (THRD), EC 1.1.1.103
   NAD+ + L-Threonine -> L-2-Amino-3-oxobutanoate + H+ + NADH  (cytosol)
   Genes: WP_011643533.1